EMBL GEMs Kordiimonas lipolytica M41: Anaplerotic Reactions
Organism: Kordiimonas lipolytica M41
7 reactions and 9 genes.
The model file names no subsystems; reactions are grouped by the subsystem or pathway that their identifiers have in BiGG, VMH, KEGG or MetaCyc, so a group may be only a fragment of its pathway.

1. Isocitrate lyase, EC 4.1.3.1
   Isocitrate => Glyoxylate + Succinate  (cytosol)
   Genes: WP_068147750.1

2. Malate synthase, EC 2.3.3.9
   Acetyl-CoA + Glyoxylate + H2O => CoA + H+ + L-Malate  (cytosol)
   Genes: WP_068147343.1 or WP_068148799.1

3. Malic enzyme (NADP), EC 1.1.1.40
   L-Malate + NADP+ => CO2 + NADPH + Pyruvate  (cytosol)
   Genes: WP_068148036.1

4. Inorganic diphosphatase, EC 3.6.1.1
   H2O + Diphosphate => H+ + 2 Phosphate  (cytosol)
   Genes: WP_068147709.1 or WP_068153014.1 or WP_082719767.1

5. Inorganic triphosphatase, EC 3.6.1.25
   H2O + Inorganic triphosphate => H+ + Phosphate + Diphosphate  (cytosol)
   Genes: WP_068147709.1 or WP_082719767.1

6. Phosphoenolpyruvate carboxylase, EC 4.1.1.31
   CO2 + H2O + Phosphoenolpyruvate => H+ + Oxaloacetate + Phosphate  (cytosol)
   Genes: WP_068146506.1

7. Phosphoenolpyruvate carboxykinase, EC 4.1.1.49
   ATP + Oxaloacetate => ADP + CO2 + Phosphoenolpyruvate  (cytosol)
   Genes: WP_082719636.1